# Cell wall organisation > pectin > rhamnogalacturonan I > modification and degradation > glycosyltransferase (MUCI70)

Organism: Lotus japonicus
Source: MapMan bin assignment (PLAZA 5.0)

Genes assigned to this bin (2):
- Lj3g0024276
- Lj4g0005805

Identifier: 21.3.2.2.5
Parent bin: Cell wall organisation > pectin > rhamnogalacturonan I > modification and degradation
